Nutrient uptake > metal homeostasis > iron > chelation-based strategy uptake > phytosiderophore biosynthesis > mugineic acid 3-dioxygenase
Eragrostis curvula, MapMan bin assignment (PLAZA 5.0)

Identifier: 25.4.2.2.1.4
Parent bin: Nutrient uptake > metal homeostasis > iron > chelation-based strategy uptake > phytosiderophore biosynthesis

Genes assigned to this bin (7):
EJB05_21270, EJB05_15091, EJB05_44701, EJB05_44708, EJB05_01354, EJB05_44699, EJB05_44691
